Erythritol degradation in Litoreibacter roseus

Class: Carbohydrate metabolism. Proteins placed by automatic annotation (unreviewed entries).

Member: L-erythrulose-1-phosphate isomerase (EC 5.3.1.33). Genes: cbbJ (KIN_29100, A0A6N6JHU2)
  L-erythrulose 1-phosphate = D-erythrulose 4-phosphate [RHEA:49588]
